Regulon: Dca54191 targets (part 1 of 2)
Species: Dianthus caryophyllus
Database: PlantRegMap
Method: promoter scan with the factor's binding motif, no further support

Genes with the motif in their promoter (4269):
Dca100, Dca10051, Dca10073, Dca10081, Dca1009, Dca10090, Dca10114, Dca1013, Dca10135, Dca10140, Dca10170, Dca10195, Dca10227, Dca10256, Dca1026, Dca10295, Dca10310, Dca10311, Dca10313, Dca10344, Dca10345, Dca10349, Dca10368, Dca10373, Dca10387,
Dca10388, Dca10400, Dca10412, Dca10414, Dca10418, Dca10465, Dca10470, Dca10483, Dca10490, Dca105, Dca10506, Dca10515, Dca10536, Dca10559, Dca10560, Dca10563, Dca10566, Dca10577, Dca10587, Dca1064, Dca10655, Dca10664, Dca10730, Dca10784, Dca10812,
Dca10817, Dca10818, Dca10839, Dca10852, Dca10858, Dca10864, Dca10867, Dca10873, Dca10880, Dca1090, Dca10923, Dca1093, Dca10946, Dca10947, Dca10948, Dca10949, Dca10953, Dca10967, Dca10971, Dca10978, Dca11015, Dca11023, Dca11036, Dca11043, Dca11073,
Dca11091, Dca11110, Dca11115, Dca11126, Dca11143, Dca11156, Dca11168, Dca11193, Dca11195, Dca11196, Dca11208, Dca11222, Dca11243, Dca11263, Dca11264, Dca11269, Dca11273, Dca11294, Dca11295, Dca11308, Dca11309, Dca11310, Dca11341, Dca11351, Dca1136,
Dca11381, Dca114, Dca11429, Dca1143, Dca11456, Dca11485, Dca11489, Dca11514, Dca11530, Dca11538, Dca11543, Dca11547, Dca11558, Dca11565, Dca11566, Dca11596, Dca11612, Dca11614, Dca11617, Dca11618, Dca11632, Dca11666, Dca11675, Dca11699, Dca11705,
Dca11710, Dca11715, Dca11727, Dca11739, Dca11750, Dca11763, Dca1178, Dca118, Dca11810, Dca1182, Dca11835, Dca11861, Dca11879, Dca11926, Dca11940, Dca11942, Dca11952, Dca11964, Dca11993, Dca11999, Dca12004, Dca12052, Dca12060, Dca12061, Dca12074,
Dca12076, Dca12085, Dca12096, Dca12097, Dca12104, Dca12108, Dca12111, Dca12112, Dca12143, Dca12153, Dca12171, Dca12207, Dca12212, Dca12213, Dca1222, Dca12251, Dca12263, Dca12269, Dca12272, Dca12296, Dca12297, Dca1233, Dca12362, Dca12388, Dca12395,
Dca12397, Dca12423, Dca12439, Dca12452, Dca12453, Dca12463, Dca12475, Dca12487, Dca12488, Dca12491, Dca12498, Dca12511, Dca12513, Dca12514, Dca12531, Dca12535, Dca12565, Dca12567, Dca12585, Dca126, Dca12601, Dca12607, Dca12608, Dca12609, Dca12616,
Dca12618, Dca12621, Dca12646, Dca127, Dca12700, Dca12705, Dca12706, Dca12710, Dca1273, Dca12737, Dca12762, Dca12763, Dca12767, Dca12770, Dca12795, Dca12802, Dca12807, Dca12822, Dca12887, Dca12893, Dca12910, Dca12917, Dca1292, Dca12921, Dca12936,
Dca12944, Dca12976, Dca12982, Dca12986, Dca13002, Dca13036, Dca13054, Dca13084, Dca13090, Dca13093, Dca1310, Dca13101, Dca13134, Dca13139, Dca13153, Dca13160, Dca13168, Dca13180, Dca13185, Dca13188, Dca13191, Dca13195, Dca13214, Dca13257, Dca13269,
Dca13293, Dca133, Dca13336, Dca13338, Dca13339, Dca13341, Dca13344, Dca13345, Dca13348, Dca13373, Dca13374, Dca13410, Dca13416, Dca13425, Dca13458, Dca13459, Dca13460, Dca13498, Dca135, Dca13503, Dca13506, Dca13507, Dca13510, Dca13516, Dca13525,
Dca13546, Dca13549, Dca1360, Dca13659, Dca13670, Dca13671, Dca13692, Dca13693, Dca13733, Dca13742, Dca13753, Dca13772, Dca13774, Dca13804, Dca13837, Dca13857, Dca13858, Dca13860, Dca13862, Dca1388, Dca13897, Dca1390, Dca1391, Dca13915, Dca13931,
Dca13935, Dca13936, Dca13937, Dca1395, Dca1397, Dca1398, Dca13987, Dca13997, Dca13998, Dca14010, Dca14017, Dca14064, Dca14065, Dca14070, Dca14084, Dca14099, Dca141, Dca14108, Dca1412, Dca14124, Dca14170, Dca14173, Dca14175, Dca14207, Dca14242,
Dca14251, Dca14254, Dca14258, Dca14284, Dca14301, Dca14302, Dca14325, Dca14338, Dca14346, Dca14348, Dca14356, Dca14368, Dca14377, Dca14414, Dca14427, Dca14435, Dca1444, Dca14462, Dca14471, Dca14503, Dca14508, Dca14509, Dca14542, Dca14564, Dca14576,
Dca14580, Dca14581, Dca14582, Dca14631, Dca14633, Dca1464, Dca14644, Dca14654, Dca14671, Dca14677, Dca14689, Dca14690, Dca14692, Dca14706, Dca14707, Dca14709, Dca14727, Dca1475, Dca14759, Dca14778, Dca1480, Dca14823, Dca14864, Dca14877, Dca14880,
Dca14905, Dca14927, Dca14931, Dca14941, Dca14946, Dca14971, Dca14977, Dca14979, Dca14989, Dca14998, Dca15004, Dca1502, Dca15066, Dca15145, Dca15162, Dca15181, Dca15204, Dca15206, Dca15214, Dca15243, Dca15250, Dca15265, Dca15325, Dca15362, Dca15368,
Dca15384, Dca15399, Dca15433, Dca15482, Dca15483, Dca15484, Dca15485, Dca15487, Dca15489, Dca15490, Dca15499, Dca15543, Dca15546, Dca1556, Dca15566, Dca15568, Dca15587, Dca15609, Dca15610, Dca15611, Dca15621, Dca15626, Dca15637, Dca15638, Dca15640,
Dca15669, Dca15687, Dca15703, Dca15729, Dca15744, Dca1576, Dca15770, Dca15794, Dca15806, Dca15807, Dca15809, Dca15810, Dca15833, Dca15842, Dca15850, Dca15863, Dca15872, Dca15891, Dca15902, Dca15907, Dca15922, Dca15937, Dca15940, Dca15952, Dca15967,
Dca15969, Dca15987, Dca16002, Dca16004, Dca16018, Dca16036, Dca16046, Dca16047, Dca16049, Dca1605, Dca16054, Dca16086, Dca16140, Dca16147, Dca16194, Dca16197, Dca16205, Dca16210, Dca16212, Dca16220, Dca16234, Dca16254, Dca16266, Dca16268, Dca16306,
Dca16321, Dca16323, Dca16332, Dca16336, Dca16340, Dca16342, Dca1635, Dca16368, Dca16376, Dca16382, Dca16390, Dca16393, Dca16417, Dca16456, Dca1646, Dca16470, Dca1649, Dca16490, Dca165, Dca16502, Dca16520, Dca16524, Dca16537, Dca16548, Dca16564,
Dca16574, Dca16602, Dca1664, Dca16703, Dca16707, Dca1673, Dca16733, Dca16753, Dca16765, Dca16795, Dca16796, Dca16808, Dca16815, Dca16829, Dca16847, Dca16864, Dca16871, Dca16877, Dca16886, Dca1689, Dca16906, Dca16936, Dca16945, Dca16955, Dca16956,
Dca16985, Dca16987, Dca16999, Dca17010, Dca17021, Dca17023, Dca17026, Dca17051, Dca17055, Dca17061, Dca17073, Dca17091, Dca17118, Dca17134, Dca17135, Dca17159, Dca17217, Dca17236, Dca17254, Dca17259, Dca17278, Dca17300, Dca17302, Dca1731, Dca17347,
Dca17349, Dca17367, Dca17374, Dca17376, Dca17429, Dca17437, Dca17449, Dca17471, Dca17478, Dca17506, Dca17510, Dca17512, Dca17513, Dca17515, Dca1754, Dca17555, Dca17561, Dca17572, Dca17589, Dca17591, Dca17592, Dca17597, Dca176, Dca17606, Dca17659,
Dca17668, Dca17674, Dca17676, Dca17679, Dca1768, Dca17682, Dca17686, Dca17715, Dca17733, Dca17751, Dca17784, Dca17787, Dca17790, Dca17827, Dca17828, Dca17830, Dca17845, Dca17856, Dca17869, Dca17875, Dca17881, Dca1789, Dca17915, Dca17964, Dca1797,
Dca17979, Dca17992, Dca17996, Dca1802, Dca18032, Dca18035, Dca1808, Dca18083, Dca18091, Dca18093, Dca18118, Dca18136, Dca18153, Dca18266, Dca18291, Dca18294, Dca18321, Dca18344, Dca18355, Dca18374, Dca18398, Dca18411, Dca18418, Dca18425, Dca18428,
Dca18445, Dca18485, Dca18506, Dca18508, Dca18519, Dca18522, Dca18543, Dca1856, Dca18590, Dca18592, Dca18611, Dca18648, Dca18663, Dca18685, Dca187, Dca18710, Dca18744, Dca18769, Dca18774, Dca18780, Dca18781, Dca1880, Dca18809, Dca18814, Dca18816,
Dca18817, Dca18825, Dca18845, Dca18887, Dca1891, Dca18913, Dca18914, Dca18958, Dca18959, Dca18961, Dca18966, Dca18969, Dca18985, Dca18986, Dca19046, Dca19048, Dca19057, Dca1906, Dca19071, Dca19083, Dca19104, Dca19108, Dca1912, Dca19137, Dca1914,
Dca19147, Dca19150, Dca19176, Dca19178, Dca19179, Dca19190, Dca19191, Dca19192, Dca19193, Dca19194, Dca19195, Dca19196, Dca192, Dca19203, Dca19215, Dca19216, Dca19223, Dca19226, Dca19228, Dca19230, Dca19234, Dca19236, Dca19238, Dca19240, Dca19251,
Dca19263, Dca19267, Dca19268, Dca19288, Dca19289, Dca19293, Dca19299, Dca19302, Dca19311, Dca19318, Dca19320, Dca19345, Dca19366, Dca19369, Dca19372, Dca19380, Dca19400, Dca19419, Dca1943, Dca19439, Dca19479, Dca19546, Dca19561, Dca19562, Dca19566,
Dca19595, Dca19618, Dca19621, Dca19627, Dca19650, Dca19660, Dca19663, Dca19665, Dca19698, Dca1972, Dca19729, Dca1974, Dca19744, Dca19769, Dca19776, Dca19781, Dca19786, Dca19789, Dca19790, Dca19791, Dca19793, Dca19797, Dca19809, Dca19813, Dca19816,
Dca19820, Dca19821, Dca19829, Dca19836, Dca19849, Dca19853, Dca19854, Dca19870, Dca19871, Dca19879, Dca1992, Dca19920, Dca19928, Dca19958, Dca19959, Dca19994, Dca20029, Dca20036, Dca20044, Dca20049, Dca20055, Dca20058, Dca20066, Dca20089, Dca20130,
Dca20131, Dca20142, Dca20158, Dca20171, Dca20172, Dca20174, Dca20179, Dca2020, Dca2022, Dca20240, Dca20257, Dca2026, Dca2027, Dca20270, Dca20271, Dca20281, Dca20289, Dca20291, Dca20294, Dca20298, Dca20308, Dca20316, Dca20361, Dca20377, Dca20389,
Dca204, Dca20417, Dca20428, Dca20437, Dca20447, Dca2046, Dca20475, Dca20479, Dca20506, Dca20519, Dca20545, Dca20557, Dca206, Dca20611, Dca20623, Dca2067, Dca20676, Dca207, Dca20707, Dca20714, Dca20716, Dca20729, Dca2073, Dca20741, Dca20750,
Dca20794, Dca20799, Dca20810, Dca2084, Dca20852, Dca20875, Dca20883, Dca20884, Dca20885, Dca20891, Dca20905, Dca20907, Dca20927, Dca20941, Dca20961, Dca21006, Dca21007, Dca21036, Dca21041, Dca21047, Dca21066, Dca21076, Dca21077, Dca21081, Dca21097,
Dca21105, Dca21106, Dca21114, Dca21149, Dca21167, Dca21187, Dca21188, Dca21192, Dca21196, Dca21200, Dca21224, Dca21229, Dca21231, Dca21261, Dca21264, Dca21273, Dca21371, Dca21372, Dca21376, Dca21385, Dca21386, Dca21393, Dca214, Dca21409, Dca21453,
Dca21465, Dca21468, Dca21477, Dca21481, Dca21482, Dca21486, Dca21501, Dca21521, Dca21552, Dca21578, Dca21595, Dca21596, Dca21605, Dca21608, Dca21614, Dca21631, Dca21643, Dca21670, Dca21693, Dca21710, Dca21744, Dca21758, Dca21789, Dca21801, Dca21809,
Dca21826, Dca21833, Dca21839, Dca21854, Dca21856, Dca21868, Dca21871, Dca21880, Dca21896, Dca21925, Dca21932, Dca21959, Dca21960, Dca2199, Dca220, Dca22002, Dca22005, Dca22023, Dca22035, Dca22045, Dca22073, Dca22075, Dca22100, Dca22126, Dca22149,
Dca22156, Dca22187, Dca222, Dca22231, Dca22246, Dca22260, Dca2227, Dca2228, Dca22302, Dca22311, Dca22325, Dca22335, Dca22357, Dca22386, Dca22399, Dca22417, Dca22443, Dca22450, Dca22452, Dca22466, Dca22472, Dca225, Dca22524, Dca22525, Dca22528,
Dca22532, Dca22545, Dca22546, Dca22561, Dca22571, Dca22572, Dca22593, Dca22601, Dca22608, Dca22609, Dca2262, Dca22642, Dca22649, Dca22688, Dca22691, Dca227, Dca22706, Dca22751, Dca22754, Dca22763, Dca22777, Dca22785, Dca22789, Dca22792, Dca22833,
Dca22842, Dca22865, Dca22874, Dca22902, Dca22904, Dca22914, Dca22954, Dca22973, Dca23007, Dca23034, Dca23039, Dca23041, Dca23042, Dca23046, Dca23052, Dca23063, Dca23080, Dca23109, Dca23129, Dca23151, Dca23162, Dca23171, Dca23178, Dca23221, Dca23245,
Dca23270, Dca23283, Dca23284, Dca233, Dca23306, Dca23322, Dca23324, Dca23366, Dca23370, Dca23378, Dca23394, Dca23395, Dca23398, Dca23399, Dca23401, Dca23402, Dca23438, Dca23440, Dca23444, Dca23461, Dca23464, Dca23505, Dca23515, Dca23529, Dca2355,
Dca23558, Dca2356, Dca23562, Dca23563, Dca23566, Dca2359, Dca23590, Dca23642, Dca23666, Dca23669, Dca23673, Dca23683, Dca23714, Dca23720, Dca23721, Dca23730, Dca23747, Dca23770, Dca23792, Dca23817, Dca23821, Dca23833, Dca23839, Dca23871, Dca23874,
Dca2391, Dca23934, Dca23951, Dca23952, Dca23969, Dca2400, Dca24000, Dca24010, Dca24032, Dca2404, Dca24041, Dca24042, Dca24050, Dca24069, Dca24080, Dca24081, Dca24082, Dca24083, Dca24097, Dca24132, Dca24137, Dca24139, Dca24143, Dca24162, Dca24171,
Dca24192, Dca24194, Dca24292, Dca243, Dca24300, Dca24325, Dca2433, Dca24345, Dca24352, Dca2437, Dca24381, Dca24382, Dca244, Dca24438, Dca24451, Dca24456, Dca24465, Dca24480, Dca24493, Dca24496, Dca24515, Dca24526, Dca2454, Dca24544, Dca2455,
Dca2456, Dca2458, Dca24620, Dca24635, Dca24646, Dca24649, Dca24685, Dca24691, Dca24698, Dca24700, Dca24710, Dca24726, Dca24728, Dca24729, Dca24732, Dca24734, Dca24736, Dca24750, Dca24754, Dca24760, Dca24771, Dca24780, Dca24790, Dca248, Dca24800,
Dca24821, Dca24831, Dca24833, Dca24834, Dca24845, Dca24849, Dca24897, Dca249, Dca24916, Dca24952, Dca24956, Dca24990, Dca250, Dca25003, Dca25028, Dca25039, Dca25051, Dca25084, Dca25095, Dca25104, Dca2512, Dca25125, Dca25134, Dca25152, Dca25172,
Dca25185, Dca25205, Dca25214, Dca25221, Dca25242, Dca25252, Dca25257, Dca25270, Dca25323, Dca25324, Dca25344, Dca2539, Dca25398, Dca25404, Dca25424, Dca25428, Dca25484, Dca25488, Dca25492, Dca25499, Dca2550, Dca25506, Dca25516, Dca25539, Dca25540,
Dca25541, Dca25553, Dca25572, Dca25573, Dca25574, Dca25579, Dca25582, Dca25601, Dca25624, Dca25678, Dca25679, Dca25701, Dca25718, Dca25737, Dca2575, Dca25755, Dca25763, Dca25766, Dca25782, Dca25798, Dca2580, Dca25801, Dca25810, Dca25817, Dca25847,
Dca25853, Dca25885, Dca25888, Dca25893, Dca25939, Dca25942, Dca25957, Dca25960, Dca25962, Dca25968, Dca25983, Dca25984, Dca25985, Dca26004, Dca26026, Dca26039, Dca26067, Dca26076, Dca26108, Dca26112, Dca26130, Dca26137, Dca26145, Dca26147, Dca26148,
Dca26160, Dca26165, Dca26170, Dca26180, Dca26187, Dca26197, Dca26203, Dca26205, Dca2623, Dca26230, Dca26234, Dca26246, Dca26269, Dca26272, Dca2628, Dca26297, Dca26306, Dca26307, Dca26314, Dca26327, Dca2636, Dca26361, Dca26374, Dca2639, Dca26418,
Dca26441, Dca26473, Dca26477, Dca26504, Dca26547, Dca26570, Dca26592, Dca2660, Dca26618, Dca26651, Dca26654, Dca26662, Dca26665, Dca2671, Dca26711, Dca26725, Dca26741, Dca26751, Dca26752, Dca26764, Dca26766, Dca26769, Dca26795, Dca26807, Dca26828,
Dca26853, Dca26903, Dca26926, Dca26929, Dca26946, Dca26947, Dca26950, Dca26951, Dca2696, Dca26978, Dca27016, Dca27023, Dca2705, Dca27085, Dca27090, Dca2710, Dca27110, Dca27117, Dca27123, Dca27141, Dca27144, Dca27145, Dca27156, Dca27157, Dca27158,
Dca27159, Dca27171, Dca27172, Dca27179, Dca27223, Dca27225, Dca27263, Dca27324, Dca27327, Dca2733, Dca27344, Dca27362, Dca27382, Dca27383, Dca27417, Dca27421, Dca27426, Dca27470, Dca27471, Dca27473, Dca27479, Dca27501, Dca27512, Dca27532, Dca27558,
Dca27585, Dca27596, Dca27601, Dca27614, Dca27642, Dca27654, Dca27684, Dca27688, Dca27693, Dca27697, Dca27732, Dca27739, Dca27742, Dca27786, Dca27789, Dca2779, Dca278, Dca27805, Dca27866, Dca27867, Dca27880, Dca27887, Dca2790, Dca27906, Dca2793,
Dca27963, Dca27971, Dca27972, Dca27973, Dca27974, Dca28043, Dca28053, Dca28060, Dca28075, Dca28105, Dca28125, Dca28136, Dca28147, Dca28149, Dca28174, Dca2818, Dca28186, Dca28205, Dca28210, Dca28212, Dca28217, Dca28220, Dca28253, Dca28271, Dca28277,
Dca28284, Dca28285, Dca28300, Dca28331, Dca28368, Dca28372, Dca28375, Dca28379, Dca28499, Dca28507, Dca28510, Dca28547, Dca28565, Dca28576, Dca28583, Dca28584, Dca28589, Dca28591, Dca28602, Dca28652, Dca28654, Dca28674, Dca28679, Dca28680, Dca28684,
Dca2870, Dca28717, Dca28737, Dca28748, Dca28757, Dca28762, Dca2877, Dca28785, Dca2883, Dca28831, Dca28836, Dca28838, Dca28839, Dca28861, Dca28863, Dca28880, Dca28883, Dca28887, Dca28909, Dca28910, Dca28932, Dca28938, Dca28942, Dca28945, Dca28947,
Dca28949, Dca28953, Dca28962, Dca2900, Dca29021, Dca29023, Dca29033, Dca29035, Dca29037, Dca29038, Dca29039, Dca29091, Dca29097, Dca2910, Dca29100, Dca29106, Dca29150, Dca29191, Dca29197, Dca29198, Dca29206, Dca29228, Dca29231, Dca29232, Dca29264,
Dca29281, Dca29289, Dca29299, Dca29302, Dca29307, Dca29338, Dca29393, Dca29406, Dca29412, Dca29415, Dca29440, Dca29466, Dca29480, Dca29481, Dca29499, Dca29502, Dca29523, Dca29548, Dca29557, Dca29567, Dca29572, Dca29587, Dca29643, Dca29646, Dca29648,
Dca29649, Dca29665, Dca29748, Dca29749, Dca29750, Dca29751, Dca29752, Dca29758, Dca29761, Dca29803, Dca29813, Dca29829, Dca29830, Dca29855, Dca29878, Dca29889, Dca29911, Dca29913, Dca29918, Dca29926, Dca29943, Dca29946, Dca2995, Dca29964, Dca29976,
Dca2998, Dca29996, Dca30005, Dca30006, Dca30012, Dca30030, Dca30031, Dca30072, Dca30073, Dca30093, Dca30096, Dca30099, Dca30100, Dca30109, Dca30117, Dca30121, Dca30130, Dca30131, Dca3015, Dca30150, Dca3016, Dca30162, Dca30168, Dca30170, Dca30201,
Dca3021, Dca30211, Dca30214, Dca30216, Dca30259, Dca30265, Dca30299, Dca3030, Dca30315, Dca30326, Dca30338, Dca30352, Dca30372, Dca30384, Dca30397, Dca30403, Dca30424, Dca30448, Dca30461, Dca30488, Dca30490, Dca30495, Dca30496, Dca30497, Dca30499,
Dca30502, Dca30531, Dca30555, Dca30581, Dca30589, Dca30597, Dca30616, Dca30639, Dca30641, Dca30654, Dca30655, Dca30659, Dca30661, Dca30687, Dca30695, Dca30743, Dca30758, Dca30763, Dca30774, Dca30801, Dca30809, Dca3081, Dca3082, Dca3083, Dca30854,
Dca30861, Dca30876, Dca30878, Dca30894, Dca30895, Dca30896, Dca30897, Dca30902, Dca30904, Dca30907, Dca3091, Dca30913, Dca30919, Dca30923, Dca30942, Dca30963, Dca30976, Dca3098, Dca30983, Dca30996, Dca31004, Dca31034, Dca31041, Dca3107, Dca31076,
Dca3108, Dca31087, Dca31094, Dca31119, Dca31163, Dca31165, Dca3117, Dca31177, Dca31183, Dca31186, Dca312, Dca31208, Dca3122, Dca31281, Dca31285, Dca31295, Dca3131, Dca31347, Dca31373, Dca3138, Dca31393, Dca31394, Dca31395, Dca31399, Dca31408,
Dca31411, Dca31443, Dca31448, Dca3146, Dca31473, Dca31481, Dca31483, Dca31504, Dca31512, Dca31520, Dca3153, Dca31537, Dca31550, Dca31585, Dca31593, Dca31605, Dca31608, Dca31617, Dca31618, Dca31619, Dca31620, Dca31638, Dca31639, Dca31698, Dca31699,
Dca31707, Dca31737, Dca31738, Dca31742, Dca31746, Dca31752, Dca31764, Dca31811, Dca31825, Dca31850, Dca31867, Dca3189, Dca31951, Dca31955, Dca31970, Dca31980, Dca31992, Dca32, Dca32005, Dca32008, Dca32034, Dca32039, Dca32043, Dca32081, Dca3211,
Dca32116, Dca32122, Dca32140, Dca32147, Dca32148, Dca32152, Dca32173, Dca32182, Dca32198, Dca32199, Dca32200, Dca32201, Dca32238, Dca3226, Dca32260, Dca32269, Dca32285, Dca32288, Dca32303, Dca32381, Dca32386, Dca32403, Dca32416, Dca32439, Dca32442,
Dca32443, Dca32460, Dca32490, Dca32503, Dca32505, Dca32523, Dca32527, Dca32531, Dca32538, Dca32540, Dca32542, Dca32554, Dca32557, Dca32562, Dca32572, Dca32632, Dca32639, Dca32641, Dca32659, Dca3266, Dca32672, Dca32674, Dca32691, Dca32695, Dca32698,
Dca32701, Dca3271, Dca32778, Dca32809, Dca32815, Dca32822, Dca32825, Dca32827, Dca32869, Dca32879, Dca3289, Dca32890, Dca32895, Dca32898, Dca329, Dca32901, Dca32937, Dca32940, Dca32969, Dca32984, Dca32985, Dca330, Dca33030, Dca33031, Dca33046,
Dca3310, Dca33126, Dca33132, Dca33137, Dca33139, Dca33164, Dca33166, Dca33170, Dca33214, Dca33232, Dca33293, Dca33297, Dca33299, Dca3332, Dca33329, Dca33341, Dca33349, Dca33389, Dca33393, Dca3340, Dca33400, Dca33401, Dca3341, Dca33414, Dca33439,
Dca33464, Dca33545, Dca3356, Dca33570, Dca3359, Dca33591, Dca33633, Dca33646, Dca33653, Dca33656, Dca3368, Dca33685, Dca33715, Dca33745, Dca33756, Dca33760, Dca33788, Dca33790, Dca33797, Dca33798, Dca33811, Dca33815, Dca33821, Dca33849, Dca33854,
Dca33863, Dca33869, Dca33898, Dca33910, Dca33913, Dca33915, Dca33932, Dca33938, Dca3396, Dca33980, Dca3400, Dca34003, Dca34010, Dca34025, Dca34031, Dca34050, Dca34067, Dca34069, Dca34080, Dca34082, Dca34093, Dca34099, Dca34118, Dca3414, Dca34142,
Dca34149, Dca34169, Dca34192, Dca34199, Dca34215, Dca34235, Dca34237, Dca3426, Dca34276, Dca3428, Dca34281, Dca34285, Dca34302, Dca3431, Dca34323, Dca34375, Dca34382, Dca34384, Dca34391, Dca34397, Dca34398, Dca34429, Dca34431, Dca34464, Dca34468,
Dca34493, Dca34494, Dca34495, Dca34505, Dca34511, Dca34518, Dca34550, Dca34559, Dca34574, Dca3458, Dca34593, Dca3463, Dca34633, Dca3464, Dca34650, Dca34663, Dca34666, Dca34672, Dca34681, Dca34684, Dca34739, Dca34745, Dca34786, Dca34799, Dca34801,
Dca34812, Dca34815, Dca34818, Dca34823, Dca34833, Dca3484, Dca34872, Dca34879, Dca34893, Dca34914, Dca34940, Dca34950, Dca34951, Dca34960, Dca34968, Dca34979, Dca34989, Dca34995, Dca35004, Dca35011, Dca35013, Dca35032, Dca35066, Dca35071, Dca35074,
Dca35083, Dca35086, Dca35110, Dca35133, Dca35164, Dca352, Dca35206, Dca35219, Dca35240, Dca35245, Dca35250, Dca35260, Dca35284, Dca35291, Dca35366, Dca35400, Dca35414, Dca35436, Dca3547, Dca355, Dca35539, Dca35547, Dca35570, Dca35572, Dca35586,
Dca35602, Dca35620, Dca35633, Dca35643, Dca35671, Dca35682, Dca3570, Dca35700, Dca35705, Dca35742, Dca35764, Dca35768, Dca35834, Dca35848, Dca35893, Dca35894, Dca359, Dca35915, Dca35918, Dca35921, Dca35928, Dca35938, Dca35989, Dca35994, Dca36037,
Dca36040, Dca3605, Dca36050, Dca36067, Dca36070, Dca36083, Dca36110, Dca36125, Dca36131, Dca36141, Dca36142, Dca36146, Dca36148, Dca36149, Dca36166, Dca36177, Dca36179, Dca36185, Dca36189, Dca36202, Dca36203, Dca36207, Dca3623, Dca36234, Dca36238,
Dca36249, Dca36250, Dca36251, Dca36253, Dca36268, Dca36271, Dca36272, Dca36289, Dca36292, Dca36298, Dca36305, Dca3631, Dca36312, Dca36322, Dca36328, Dca36340, Dca36341, Dca36363, Dca36369, Dca36411, Dca36412, Dca36427, Dca36445, Dca36462, Dca36465,
Dca36491, Dca36514, Dca36522, Dca36526, Dca36528, Dca36529, Dca36533, Dca36561, Dca36566, Dca36569, Dca36596, Dca36607, Dca36610, Dca36617, Dca36619, Dca36642, Dca36698, Dca36710, Dca36711, Dca36743, Dca36745, Dca36778, Dca36788, Dca36794, Dca36801,
Dca3683, Dca36831, Dca36856, Dca36859, Dca36863, Dca36874, Dca36896, Dca36905, Dca3691, Dca36917, Dca36936, Dca36966, Dca36972, Dca36988, Dca37007, Dca37011, Dca37064, Dca37078, Dca37091, Dca37093, Dca37143, Dca37150, Dca37159, Dca37184, Dca37186,
Dca37192, Dca37202, Dca37211, Dca37220, Dca37227, Dca37245, Dca37254, Dca3726, Dca37277, Dca3728, Dca37304, Dca37334, Dca37348, Dca37363, Dca37400, Dca37419, Dca37435, Dca37440, Dca37444, Dca3750, Dca37504, Dca37505, Dca37507, Dca37514, Dca37530,
Dca37541, Dca37555, Dca37558, Dca37566, Dca37585, Dca37593, Dca37600, Dca37602, Dca37603, Dca37619, Dca37622, Dca37629, Dca37633, Dca37636, Dca37650, Dca37659, Dca37662, Dca3770, Dca37705, Dca37720, Dca37742, Dca37744, Dca37761, Dca37767, Dca37793,
Dca37806, Dca37819, Dca37845, Dca37858, Dca37872, Dca37889, Dca37890, Dca37897, Dca37907, Dca3791, Dca37914, Dca37918, Dca37919, Dca3792, Dca37921, Dca37926, Dca37980, Dca38023, Dca38025, Dca38041, Dca38063, Dca38065, Dca38073, Dca38077, Dca38115
